Arginine biosynthesis - Cutaneotrichosporon cavernicola
KEGG pathway ccac00220
Organism: Cutaneotrichosporon cavernicola (Eukaryotes > Fungi > Basidiomycetes > Tremellomycetes)
Derived from the reference map by orthology, which does not show that the pathway is active here.
Class: Metabolism > Amino acid metabolism

## Ornithine biosynthesis, glutamate => ornithine (module M00028, complete in this genome)
Step 1: L-Glutamate => N-Acetyl-L-glutamate. Acetyl-CoA + L-Glutamate <=> CoA + N-Acetyl-L-glutamate (R00259, EC 2.3.1.1). Catalysed by amino-acid N-acetyltransferase: ARG2 (CcaHIS019_0206230); glutamate N-acetyltransferase / amino-acid N-acetyltransferase: ECM42 (CcaHIS019_0502700).
Step 2: N-Acetyl-L-glutamate => N-Acetyl-L-glutamate 5-phosphate. ATP + N-Acetyl-L-glutamate <=> ADP + N-Acetyl-L-glutamate 5-phosphate (R02649, EC 2.7.2.8). Catalysed by N-acetyl-gamma-glutamyl-phosphate reductase / acetylglutamate kinase: CcaverHIS019_0506190 (CcaHIS019_0506190).
Step 3: N-Acetyl-L-glutamate 5-phosphate => N-Acetyl-L-glutamate 5-semialdehyde. N-Acetyl-L-glutamate 5-semialdehyde + Orthophosphate + NADP+ <=> N-Acetyl-L-glutamate 5-phosphate + NADPH + H+ (R03443, EC 1.2.1.38). Catalysed by N-acetyl-gamma-glutamyl-phosphate reductase / acetylglutamate kinase: CcaverHIS019_0506190.
Step 4: N-Acetyl-L-glutamate 5-semialdehyde => N-Acetylornithine. N-Acetylornithine + 2-Oxoglutarate <=> N-Acetyl-L-glutamate 5-semialdehyde + L-Glutamate (R02283, EC 2.6.1.11). Catalysed by acetylornithine aminotransferase: ARG8 (CcaHIS019_0107650).
Step 5: N-Acetylornithine <=> L-Ornithine. N-Acetylornithine + L-Glutamate <=> L-Ornithine + N-Acetyl-L-glutamate (R02282, EC 2.3.1.35). Catalysed by glutamate N-acetyltransferase / amino-acid N-acetyltransferase: ECM42.

## Arginine biosynthesis, ornithine => arginine (module M00844, complete in this genome)
Step 1: Carbamoyl phosphate + L-Ornithine => L-Citrulline. Carbamoyl phosphate + L-Ornithine <=> Orthophosphate + L-Citrulline (R01398, EC 2.1.3.3). Catalysed by ornithine carbamoyltransferase: ARG3 (CcaHIS019_0505820).
Step 2: L-Citrulline + L-Aspartate => N-(L-Arginino)succinate. ATP + L-Citrulline + L-Aspartate <=> AMP + Diphosphate + N-(L-Arginino)succinate (R01954, EC 6.3.4.5). Catalysed by argininosuccinate synthase: ARG1 (CcaHIS019_0607250).
Step 3: N-(L-Arginino)succinate => L-Arginine + Fumarate. N-(L-Arginino)succinate <=> Fumarate + L-Arginine (R01086, EC 4.3.2.1). Catalysed by argininosuccinate lyase: ARG4 (CcaHIS019_0501250).

## Ornithine-ammonia cycle (module M00978, partly present)
Step 1: Ammonia => L-Glutamine. ATP + L-Glutamate + Ammonia <=> ADP + Orthophosphate + L-Glutamine (R00253, EC 6.3.1.2). Catalysed by glutamine synthetase: CcaverHIS019_0510510 (CcaHIS019_0510510), GLN1 (CcaHIS019_0312080).
Step 2: L-Glutamine => Carbamoyl phosphate. 2 ATP + L-Glutamine + HCO3- + H2O <=> 2 ADP + Orthophosphate + L-Glutamate + Carbamoyl phosphate (R00575, EC 6.3.5.5). Catalysed by carbamoyl-phosphate synthase large subunit: CPA2 (CcaHIS019_0112660); carbamoyl-phosphate synthase small subunit: CPA1 (CcaHIS019_0302250); carbamoyl-phosphate synthase / aspartate carbamoyltransferase: URA2 (CcaHIS019_0212810).
Step 3: Carbamoyl phosphate => L-Citrulline. Reaction R01398 (ARG3), as in step 1 of module M00844.
Step 4: L-Citrulline => N-(L-Arginino)succinate. Reaction R01954 (ARG1), as in step 2 of module M00844.
Step 5: N-(L-Arginino)succinate => L-Arginine. Reaction R01086 (ARG4), as in step 3 of module M00844.
Step 6: L-Arginine => CO2 + Ammonia. Reaction R13308. No gene is listed for this step.

## Further reactions
* L-Arginine => L-Ornithine + Urea. L-Arginine + H2O <=> L-Ornithine + Urea (R00551, EC 3.5.3.1). Catalysed by arginase: CcaverHIS019_0109150 (CcaHIS019_0109150), CAR1 (CcaHIS019_0502790).
* L-Glutamate <=> Ammonia. L-Glutamate + NAD+ + H2O <=> 2-Oxoglutarate + Ammonia + NADH + H+ (R00243, EC 1.4.1.2). Catalysed by glutamate dehydrogenase: GDH2 (CcaHIS019_0705880).
* L-Glutamate <=> Ammonia. L-Glutamate + NADP+ + H2O <=> 2-Oxoglutarate + Ammonia + NADPH + H+ (R00248, EC 1.4.1.4). Catalysed by glutamate dehydrogenase (NADP+): GDH3 (CcaHIS019_0507470).
* L-Glutamine => Ammonia. L-Glutamine + H2O <=> L-Glutamate + Ammonia (R00256, EC 3.5.1.2, 6.3.5.5). Catalysed by glutaminase: CcaverHIS019_0504910 (CcaHIS019_0504910); carbamoyl-phosphate synthase large subunit: CPA2; carbamoyl-phosphate synthase small subunit: CPA1; carbamoyl-phosphate synthase / aspartate carbamoyltransferase: URA2.
* Urea <=> Urea-1-carboxylate. ATP + Urea + HCO3- <=> ADP + Orthophosphate + Urea-1-carboxylate (R00774, EC 6.3.4.6). Catalysed by urea/guanidine carboxylase: CcaverHIS019_0600220 (CcaHIS019_0600220).
* Urea => Ammonia + HCO3-. Urea + 2 H2O <=> HCO3- + 2 Ammonia (R13420, EC 3.5.1.5). Catalysed by urease: URE1 (CcaHIS019_0303900).
* 2-Oxoglutarate => L-Glutamate. L-Alanine + 2-Oxoglutarate <=> Pyruvate + L-Glutamate (R00258, EC 2.6.1.2). Catalysed by alanine transaminase: ALT1 (CcaHIS019_0604540).
* 2-Oxoglutarate => L-Glutamate. L-Aspartate + 2-Oxoglutarate <=> Oxaloacetate + L-Glutamate (R00355, EC 2.6.1.1). Catalysed by aspartate aminotransferase, mitochondrial: AAT1 (CcaHIS019_0202900), AAT1 (CcaHIS019_0209830).

## Modules complete in this genome
* Ornithine biosynthesis, glutamate => ornithine (M00028)
* Arginine biosynthesis, ornithine => arginine (M00844)
